A KEGG organism pathway
Organism: Shewanella rhizosphaerae (Prokaryotes > Bacteria > other Gammaproteobacteria > Shewanella)
Derived from the reference map by orthology, which does not show that the pathway is active here.

Reactions
* Homogentisate => 4-Maleylacetoacetate. Homogentisate + Oxygen <=> 4-Maleylacetoacetate (R02519, EC 1.13.11.5). Catalysed by homogentisate 1,2-dioxygenase: K0I63_11175.
* 4-Maleylacetoacetate <=> 4-Fumarylacetoacetate (R03181, EC 5.2.1.2). Catalysed by maleylacetoacetate isomerase: maiA (K0I63_07300).
* 4-Fumarylacetoacetate => Fumarate + Acetoacetate. Acetoacetate + Fumarate <=> 4-Fumarylacetoacetate + H2O (R01364, EC 3.7.1.2). Catalysed by fumarylacetoacetate (FAA) hydrolase: K0I63_07295.

The pathway described above: Styrene degradation - Shewanella rhizosphaerae
KEGG pathway srhs00643
Class: Metabolism > Xenobiotics biodegradation and metabolism
